One subsystem of EMBL GEMs Microbacterium foliorum DSM 12966, a genome-scale metabolic model of Microbacterium foliorum DSM 12966: 96 reactions and 11 genes.
The model file names no subsystems; reactions are grouped by the subsystem or pathway that their identifiers have in BiGG, VMH, KEGG or MetaCyc, so a group may be only a fragment of its pathway.

1. Diacylglycerol kinase (n-C12:0)
   1,2-Diacyl-sn-glycerol (didodecanoyl, n-C12:0) + ATP => ADP + H+ + 1,2-didodecanoyl-sn-glycerol 3-phosphate  (cytosol)
   Genes: WP_052677737.1

2. CDP-diacylglycerol synthetase (n-C12:0), EC 2.7.7.41
   CTP + H+ + 1,2-didodecanoyl-sn-glycerol 3-phosphate => CDP-1,2-didodecanoylglycerol + Diphosphate  (cytosol)

3. Phosphatidylglycerol synthase (n-C12:0), EC 2.7.8.5
   CDP-1,2-didodecanoylglycerol + Glycerol 3-phosphate => CMP + H+ + Phosphatidylglycerophosphate (didodecanoyl, n-C12:0)  (cytosol)

4. Phosphatidylglycerol phosphate phosphatase (n-C14:0), EC 3.1.3.27
   H2O + Phosphatidylglycerophosphate (didodecanoyl, n-C12:0) => Phosphatidylglycerol (didodecanoyl, n-C12:0) + Phosphate  (cytosol)

5. Diacylglycerol kinase (n-C14:0)
   1,2-Diacyl-sn-glycerol (ditetradecanoyl, n-C14:0) + ATP => ADP + H+ + 1,2-ditetradecanoyl-sn-glycerol 3-phosphate  (cytosol)
   Genes: WP_052677737.1

6. CDP-diacylglycerol synthetase (n-C14:0), EC 2.7.7.41
   CTP + H+ + 1,2-ditetradecanoyl-sn-glycerol 3-phosphate => CDP-1,2-ditetradecanoylglycerol + Diphosphate  (cytosol)

7. Phosphatidylglycerol synthase (n-C14:0)
   CDP-1,2-ditetradecanoylglycerol + Glycerol 3-phosphate => CMP + H+ + Phosphatidylglycerophosphate (ditetradecanoyl, n-C14:0)  (cytosol)

8. Phosphatidylglycerol phosphate phosphatase (n-C14:0)
   H2O + Phosphatidylglycerophosphate (ditetradecanoyl, n-C14:0) => Phosphatidylglycerol (ditetradecanoyl, n-C14:0) + Phosphate  (cytosol)

9. Diacylglycerol kinase (n-C14:1)
   1,2-Diacyl-sn-glycerol (ditetradec-7-enoyl, n-C14:1) + ATP => ADP + H+ + 1,2-ditetradec-7-enoyl-sn-glycerol 3-phosphate  (cytosol)
   Genes: WP_052677737.1

10. CDP-diacylglycerol synthetase (n-C14:1), EC 2.7.7.41
   CTP + H+ + 1,2-ditetradec-7-enoyl-sn-glycerol 3-phosphate => CDP-1,2-ditetradec-7-enoylglycerol + Diphosphate  (cytosol)

11. Phosphatidylglycerol synthase (n-C14:1)
   CDP-1,2-ditetradec-7-enoylglycerol + Glycerol 3-phosphate => CMP + H+ + Phosphatidylglycerophosphate (ditetradec-7-enoyl, n-C14:1)  (cytosol)

12. Phosphatidylglycerol phosphate phosphatase (n-C14:1)
   H2O + Phosphatidylglycerophosphate (ditetradec-7-enoyl, n-C14:1) => Phosphatidylglycerol (ditetradec-7-enoyl, n-C14:1) + Phosphate  (cytosol)

13. Diacylglycerol kinase (n-C16:0), EC 2.7.1.107
   1,2-Diacyl-sn-glycerol (dihexadecanoyl, n-C16:0) + ATP => ADP + H+ + 1,2-dihexadecanoyl-sn-glycerol 3-phosphate  (cytosol)
   Genes: WP_052677737.1

14. CDP-diacylglycerol synthetase (n-C16:0), EC 2.7.7.41
   CTP + H+ + 1,2-dihexadecanoyl-sn-glycerol 3-phosphate => CDP-1,2-dihexadecanoylglycerol + Diphosphate  (cytosol)
   Genes: WP_082069074.1

15. Phosphatidylglycerol synthase (n-C16:0), EC 2.7.8.5
   CDP-1,2-dihexadecanoylglycerol + Glycerol 3-phosphate => CMP + H+ + Phosphatidylglycerophosphate (dihexadecanoyl, n-C16:0)  (cytosol)
   Genes: pgsA

16. Phosphatidylserine syntase (n-C16:0), EC 2.7.8.8
   CDP-1,2-dihexadecanoylglycerol + L-Serine => CMP + H+ + Phosphatidylserine (dihexadecanoyl, n-C16:0)  (cytosol)

17. Phosphatidylserine decarboxylase (n-C16:0), EC 4.1.1.65
   H+ + Phosphatidylserine (dihexadecanoyl, n-C16:0) => CO2 + Phosphatidylethanolamine (dihexadecanoyl, n-C16:0)  (cytosol)

18. Diacylglycerol kinase (n-C16:1)
   1,2-Diacyl-sn-glycerol (dihexadec-9-enoyl, n-C16:1) + ATP => ADP + H+ + 1,2-dihexadec-9-enoyl-sn-glycerol 3-phosphate  (cytosol)
   Genes: WP_052677737.1

19. CDP-diacylglycerol synthetase (n-C16:1), EC 2.7.7.41
   CTP + H+ + 1,2-dihexadec-9-enoyl-sn-glycerol 3-phosphate => CDP-1,2-dihexadec-9-enoylglycerol + Diphosphate  (cytosol)

20. Phosphatidylglycerol synthase (n-C16:1), EC 2.7.8.5
   CDP-1,2-dihexadec-9-enoylglycerol + Glycerol 3-phosphate => CMP + H+ + Phosphatidylglycerophosphate (dihexadec-9-enoyl, n-C16:1)  (cytosol)

21. Phosphatidylglycerol phosphate phosphatase (n-C16:1), EC 3.1.3.27
   H2O + Phosphatidylglycerophosphate (dihexadec-9-enoyl, n-C16:1) => Phosphatidylglycerol (dihexadec-9-enoyl, n-C16:1) + Phosphate  (cytosol)

22. Diacylglycerol kinase (n-C18:1)
   1,2-Diacyl-sn-glycerol (dioctadec-11-enoyl, n-C18:1) + ATP => ADP + H+ + 1,2-dioctadec-11-enoyl-sn-glycerol 3-phosphate  (cytosol)
   Genes: WP_052677737.1

23. CDP-diacylglycerol synthetase (n-C18:1), EC 2.7.7.41
   CTP + H+ + 1,2-dioctadec-11-enoyl-sn-glycerol 3-phosphate => CDP-1,2-dioctadec-11-enoylglycerol + Diphosphate  (cytosol)

24. Phosphatidylglycerol synthase (n-C18:1), EC 2.7.8.5
   CDP-1,2-dioctadec-11-enoylglycerol + Glycerol 3-phosphate => CMP + H+ + Phosphatidylglycerophosphate (dioctadec-11-enoyl, n-C18:1)  (cytosol)

25. Phosphatidylglycerol phosphate phosphatase (n-C18:1), EC 3.1.3.27
   H2O + Phosphatidylglycerophosphate (dioctadec-11-enoyl, n-C18:1) => Phosphatidylglycerol (dioctadec-11-enoyl, n-C18:1) + Phosphate  (cytosol)

26. Lysophospholipase L2 (2-acylglycerophosphotidate, n-C12:0), EC 3.1.1.5
   2-dodecanoyl-sn-glycerol 3-phosphate + H2O => Dodecanoate (n-C12:0) + Glycerol 3-phosphate + 2 H+  (cytosol)

27. 2-acyl-glycerophospho-ethanolamine acyltransferase (n-C12:0)
   2-Acyl-sn-glycero-3-phosphoethanolamine (n-C12:0) + ATP + Dodecanoate (n-C12:0) => AMP + Phosphatidylethanolamine (didodecanoyl, n-C12:0) + Diphosphate  (cytosol)
   Genes: DXT68_RS15850

28. Glycerol-3-phosphate acyltransferase (C12:0), EC 2.3.1.15
   Dodecanoyl-ACP (n-C12:0ACP) + Glycerol 3-phosphate => 1-dodecanoyl-sn-glycerol 3-phosphate + Acyl carrier protein  (cytosol)

29. 1-tetradecanoyl-sn-glycerol 3-phosphate O-acyltransferase (n-C12:0), EC 2.3.1.51
   1-dodecanoyl-sn-glycerol 3-phosphate + Dodecanoyl-ACP (n-C12:0ACP) => Acyl carrier protein + 1,2-didodecanoyl-sn-glycerol 3-phosphate  (cytosol)
   Genes: DXT68_RS07425

30. Glycerol-3-phosphate acyltransferase (C14:0), EC 2.3.1.15
   Glycerol 3-phosphate + Myristoyl-ACP (n-C14:0ACP) => 1-tetradecanoyl-sn-glycerol 3-phosphate + Acyl carrier protein  (cytosol)

31. 1-tetradecanoyl-sn-glycerol 3-phosphate O-acyltransferase (n-C14:0), EC 2.3.1.51
   1-tetradecanoyl-sn-glycerol 3-phosphate + Myristoyl-ACP (n-C14:0ACP) => Acyl carrier protein + 1,2-ditetradecanoyl-sn-glycerol 3-phosphate  (cytosol)
   Genes: DXT68_RS07425

32. Glycerol-3-phosphate acyltransferase (C14:1), EC 2.3.1.15
   Glycerol 3-phosphate + Cis-tetradec-7-enoyl-[acyl-carrier protein] (n-C14:1) => 1-tetradec-7-enoyl-sn-glycerol 3-phosphate + Acyl carrier protein  (cytosol)

33. 1-tetradec-7-enoyl-sn-glycerol 3-phosphate O-acyltransferase (n-C14:1), EC 2.3.1.51
   1-tetradec-7-enoyl-sn-glycerol 3-phosphate + Cis-tetradec-7-enoyl-[acyl-carrier protein] (n-C14:1) => Acyl carrier protein + 1,2-ditetradec-7-enoyl-sn-glycerol 3-phosphate  (cytosol)
   Genes: DXT68_RS07425

34. Glycerol-3-phosphate acyltransferase (C16:0), EC 2.3.1.15
   Glycerol 3-phosphate + Palmitoyl-ACP (n-C16:0ACP) => 1-hexadecanoyl-sn-glycerol 3-phosphate + Acyl carrier protein  (cytosol)

35. 1-hexadecanoyl-sn-glycerol 3-phosphate O-acyltransferase (n-C16:0), EC 2.3.1.51
   1-hexadecanoyl-sn-glycerol 3-phosphate + Palmitoyl-ACP (n-C16:0ACP) => Acyl carrier protein + 1,2-dihexadecanoyl-sn-glycerol 3-phosphate  (cytosol)
   Genes: DXT68_RS10590 or DXT68_RS07425

36. Glycerol-3-phosphate acyltransferase (C16:1), EC 2.3.1.15
   Glycerol 3-phosphate + Cis-hexadec-9-enoyl-[acyl-carrier protein] (n-C16:1) => 1-hexadec-9-enoyl-sn-glycerol 3-phosphate + Acyl carrier protein  (cytosol)

37. 1-hexadec-7-enoyl-sn-glycerol 3-phosphate O-acyltransferase (n-C16:1), EC 2.3.1.51
   1-hexadec-9-enoyl-sn-glycerol 3-phosphate + Cis-hexadec-9-enoyl-[acyl-carrier protein] (n-C16:1) => Acyl carrier protein + 1,2-dihexadec-9-enoyl-sn-glycerol 3-phosphate  (cytosol)
   Genes: DXT68_RS07425

38. Glycerol-3-phosphate acyltransferase (C18:0), EC 2.3.1.15
   Glycerol 3-phosphate + Octadecanoyl-ACP (n-C18:0ACP) => 1-octadecanoyl-sn-glycerol 3-phosphate + Acyl carrier protein  (cytosol)

39. 1-octadecanoyl-sn-glycerol 3-phosphate O-acyltransferase (n-C18:0), EC 2.3.1.51
   1-octadecanoyl-sn-glycerol 3-phosphate + Octadecanoyl-ACP (n-C18:0ACP) => Acyl carrier protein + 1,2-dioctadecanoyl-sn-glycerol 3-phosphate  (cytosol)
   Genes: DXT68_RS07425

40. CDP-diacylglycerol synthetase (n-C18:0), EC 2.7.7.41
   CTP + H+ + 1,2-dioctadecanoyl-sn-glycerol 3-phosphate => CDP-1,2-dioctadecanoylglycerol + Diphosphate  (cytosol)

41. Phosphatidylserine syntase (n-C18:0), EC 2.7.8.8
   CDP-1,2-dioctadecanoylglycerol + L-Serine => CMP + H+ + Phosphatidylserine (dioctadecanoyl, n-C18:0)  (cytosol)

42. Phosphatidylserine decarboxylase (n-C18:0), EC 4.1.1.65
   H+ + Phosphatidylserine (dioctadecanoyl, n-C18:0) => CO2 + Phosphatidylethanolamine (dioctadecanoyl, n-C18:0)  (cytosol)

43. Glycerol-3-phosphate acyltransferase (C18:1), EC 2.3.1.15
   Glycerol 3-phosphate + Cis-octadec-11-enoyl-[acyl-carrier protein] (n-C18:1) => 1-octadec-11-enoyl-sn-glycerol 3-phosphate + Acyl carrier protein  (cytosol)

44. 1-octadec-7-enoyl-sn-glycerol 3-phosphate O-acyltransferase (n-C18:1), EC 2.3.1.51
   1-octadec-11-enoyl-sn-glycerol 3-phosphate + Cis-octadec-11-enoyl-[acyl-carrier protein] (n-C18:1) => Acyl carrier protein + 1,2-dioctadec-11-enoyl-sn-glycerol 3-phosphate  (cytosol)
   Genes: DXT68_RS07425

45. Glycerol-3-phosphate dehydrogenase (NAD), EC 1.1.1.94
   Glycerol 3-phosphate + Nicotinamide adenine dinucleotide <=> Dihydroxyacetone phosphate + H+ + Nicotinamide adenine dinucleotide - reduced  (cytosol)
   Genes: DXT68_RS07430

46. Lysophospholipase L2 (2-acylglycerophosphotidate, n-C14:0), EC 3.1.1.5
   2-tetradecanoyl-sn-glycerol 3-phosphate + H2O => Glycerol 3-phosphate + 2 H+ + Tetradecanoate (n-C14:0)  (cytosol)

47. 2-acyl-glycerophospho-ethanolamine acyltransferase (n-C14:0)
   2-Acyl-sn-glycero-3-phosphoethanolamine (n-C14:0) + ATP + Tetradecanoate (n-C14:0) => AMP + Phosphatidylethanolamine (ditetradecanoyl, n-C14:0) + Diphosphate  (cytosol)
   Genes: DXT68_RS15850

48. Lysophospholipase L2 (2-acylglycerophosphotidate, n-C14:1), EC 3.1.1.5
   2-tetradec-7-enoyl-sn-glycerol 3-phosphate + H2O => Glycerol 3-phosphate + 2 H+ + Tetradecenoate (n-C14:1)  (cytosol)

49. 2-acyl-glycerophospho-ethanolamine acyltransferase (n-C14:1)
   2-Acyl-sn-glycero-3-phosphoethanolamine (n-C14:1) + ATP + Tetradecenoate (n-C14:1) => AMP + Phosphatidylethanolamine (ditetradec-7-enoyl, n-C14:1) + Diphosphate  (cytosol)
   Genes: DXT68_RS15850

50. Lysophospholipase L2 (2-acylglycerophosphotidate, n-C16:1)
   2-hexadec-9-enoyl-sn-glycerol 3-phosphate + H2O => Glycerol 3-phosphate + 2 H+ + Hexadecenoate (n-C16:1)  (cytosol)

51. 2-acyl-glycerophospho-ethanolamine acyltransferase (n-C16:1)
   2-Acyl-sn-glycero-3-phosphoethanolamine (n-C16:1) + ATP + Hexadecenoate (n-C16:1) => AMP + Phosphatidylethanolamine (dihexadec-9enoyl, n-C16:1) + Diphosphate  (cytosol)
   Genes: DXT68_RS15850

52. Lysophospholipase L2 (2-acylglycerophosphotidate, n-C18:1)
   2-octadec-11-enoyl-sn-glycerol 3-phosphate + H2O => Glycerol 3-phosphate + 2 H+ + Octadecenoate (n-C18:1)  (cytosol)

53. 2-acyl-glycerophospho-ethanolamine acyltransferase (n-C18:1)
   2-Acyl-sn-glycero-3-phosphoethanolamine (n-C18:1) + ATP + Octadecenoate (n-C18:1) => AMP + Phosphatidylethanolamine (dioctadec-11-enoyl, n-C18:1) + Diphosphate  (cytosol)
   Genes: DXT68_RS15850

54. Lysophospholipase L2 (2-acylglycerophosphoethanolamine, n-C16:0), EC 3.1.1.5
   2-Acyl-sn-glycero-3-phosphoethanolamine (n-C16:0) + H2O => Sn-Glycero-3-phosphoethanolamine + H+ + Hexadecanoate (n-C16:0)  (cytosol)
   Genes: DXT68_RS14670

55. Glycerophosphodiester phosphodiesterase (Glycerophosphoethanolamine), EC 3.1.4.46
   Sn-Glycero-3-phosphoethanolamine + H2O => Ethanolamine + Glycerol 3-phosphate + H+  (cytosol)
   Genes: DXT68_RS04550 or DXT68_RS08175

56. 2-acyl-glycerophospho-ethanolamine acyltransferase (n-C16:0), EC 2.3.1.40
   2-Acyl-sn-glycero-3-phosphoethanolamine (n-C16:0) + ATP + Hexadecanoate (n-C16:0) => AMP + Phosphatidylethanolamine (dihexadecanoyl, n-C16:0) + Diphosphate  (cytosol)
   Genes: DXT68_RS15850

57. 2-acyl-glycerophospho-glycerol acyltransferase (n-C16:0)
   2-Acyl-sn-glycero-3-phosphoglycerol (n-C16:0) + ATP + Hexadecanoate (n-C16:0) => AMP + Phosphatidylglycerol (dihexadecanoyl, n-C16:0) + Diphosphate  (cytosol)
   Genes: DXT68_RS15850

58. Lysophospholipase L2 (2-acylglycerophosphoethanolamine, n-C18:0), EC 3.1.1.5
   2-Acyl-sn-glycero-3-phosphoethanolamine (n-C18:0) + H2O => Sn-Glycero-3-phosphoethanolamine + H+ + Octadecanoate (n-C18:0)  (cytosol)
   Genes: DXT68_RS14670

59. 2-acyl-glycerophospho-ethanolamine acyltransferase (n-C18:0), EC 2.3.1.40
   2-Acyl-sn-glycero-3-phosphoethanolamine (n-C18:0) + ATP + Octadecanoate (n-C18:0) => AMP + Phosphatidylethanolamine (dioctadecanoyl, n-C18:0) + Diphosphate  (cytosol)
   Genes: DXT68_RS15850

60. 2-acyl-glycerophospho-glycerol acyltransferase (n-C18:0)
   2-Acyl-sn-glycero-3-phosphoglycerol (n-C18:0) + ATP + Octadecanoate (n-C18:0) => AMP + Phosphatidylglycerol (dioctadecanoyl, n-C18:0) + Diphosphate  (cytosol)
   Genes: DXT68_RS15850

61. Phosphatidylglycerol phosphate phosphatase (periplasm, n-C16:0), EC 3.1.3.27
   H2O + Phosphatidylglycerophosphate (dihexadecanoyl, n-C16:0) => Phosphatidylglycerol (dihexadecanoyl, n-C16:0) + Phosphate  (periplasm)

62. Cardiolipin synthase (periplasmic, n-C16:0)
   2 Phosphatidylglycerol (dihexadecanoyl, n-C16:0) <=> Cardiolipin (tetrahexadecanoyl, n-C16:0) + Glycerol  (periplasm)
   Genes: cls

63. Cardiolipin hydrolase (periplasm, n-C16:0)
   Cardiolipin (tetrahexadecanoyl, n-C16:0) + H2O => H+ + 1,2-dihexadecanoyl-sn-glycerol 3-phosphate + Phosphatidylglycerol (dihexadecanoyl, n-C16:0)  (periplasm)

64. Phosphatidate phosphatase (periplasmic, n-C16:0), EC 3.1.3.4
   H2O + 1,2-dihexadecanoyl-sn-glycerol 3-phosphate => 1,2-Diacyl-sn-glycerol (dihexadecanoyl, n-C16:0) + Phosphate  (periplasm)

65. Phospholipase A1 (phosphatidylglycerol, n-C16:0) (periplasm)
   H2O + Phosphatidylglycerol (dihexadecanoyl, n-C16:0) => 2-Acyl-sn-glycero-3-phosphoglycerol (n-C16:0) + H+ + Hexadecanoate (n-C16:0)  (periplasm)

66. Cardiolipin synthase (periplasmic, n-C12:0)
   2 Phosphatidylglycerol (didodecanoyl, n-C12:0) <=> Cardiolipin (tetradodecanoyl, n-C12:0) + Glycerol  (periplasm)
   Genes: cls

67. Cardiolipin hydrolase (periplasm, n-C12:0)
   Cardiolipin (tetradodecanoyl, n-C12:0) + H2O => H+ + 1,2-didodecanoyl-sn-glycerol 3-phosphate + Phosphatidylglycerol (didodecanoyl, n-C12:0)  (periplasm)

68. Phosphatidate phosphatase (periplasmic, n-C12:0)
   H2O + 1,2-didodecanoyl-sn-glycerol 3-phosphate => 1,2-Diacyl-sn-glycerol (didodecanoyl, n-C12:0) + Phosphate  (periplasm)

69. Phospholipase A1 (phosphatidate, n-C12:0) (periplasm), EC 3.1.1.32
   H2O + 1,2-didodecanoyl-sn-glycerol 3-phosphate => 2-dodecanoyl-sn-glycerol 3-phosphate + Dodecanoate (n-C12:0)  (periplasm)

70. Cardiolipin synthase (periplasmic, n-C14:0)
   2 Phosphatidylglycerol (ditetradecanoyl, n-C14:0) <=> Cardiolipin (tetratetradecanoyl, n-C14:0) + Glycerol  (periplasm)
   Genes: cls

71. Cardiolipin hydrolase (periplasm, n-C14:0)
   Cardiolipin (tetratetradecanoyl, n-C14:0) + H2O => H+ + 1,2-ditetradecanoyl-sn-glycerol 3-phosphate + Phosphatidylglycerol (ditetradecanoyl, n-C14:0)  (periplasm)

72. Phosphatidate phosphatase (periplasmic, n-C14:0)
   H2O + 1,2-ditetradecanoyl-sn-glycerol 3-phosphate => 1,2-Diacyl-sn-glycerol (ditetradecanoyl, n-C14:0) + Phosphate  (periplasm)

73. Phospholipase A1 (phosphatidate, n-C14:0) (periplasm), EC 3.1.1.32
   H2O + 1,2-ditetradecanoyl-sn-glycerol 3-phosphate => 2-tetradecanoyl-sn-glycerol 3-phosphate + Tetradecanoate (n-C14:0)  (periplasm)

74. Cardiolipin synthase (periplasmic, n-C14:1)
   2 Phosphatidylglycerol (ditetradec-7-enoyl, n-C14:1) <=> Cardiolipin (tetratetradec-7-enoyl, n-C14:1) + Glycerol  (periplasm)
   Genes: cls

75. Cardiolipin hydrolase (periplasm, n-C14:1)
   Cardiolipin (tetratetradec-7-enoyl, n-C14:1) + H2O => H+ + 1,2-ditetradec-7-enoyl-sn-glycerol 3-phosphate + Phosphatidylglycerol (ditetradec-7-enoyl, n-C14:1)  (periplasm)

76. Phosphatidate phosphatase (periplasmic, n-C14:1)
   H2O + 1,2-ditetradec-7-enoyl-sn-glycerol 3-phosphate => 1,2-Diacyl-sn-glycerol (ditetradec-7-enoyl, n-C14:1) + Phosphate  (periplasm)

77. Phospholipase A1 (phosphatidate, n-C14:1) (periplasm), EC 3.1.1.32
   H2O + 1,2-ditetradec-7-enoyl-sn-glycerol 3-phosphate => 2-tetradec-7-enoyl-sn-glycerol 3-phosphate + Tetradecenoate (n-C14:1)  (periplasm)

78. Cardiolipin synthase (periplasmic, n-C16:1)
   2 Phosphatidylglycerol (dihexadec-9-enoyl, n-C16:1) <=> Cardiolipin (tetrahexadec-9-enoyl, n-C16:1) + Glycerol  (periplasm)
   Genes: cls

79. Cardiolipin hydrolase (periplasm, n-C16:1)
   Cardiolipin (tetrahexadec-9-enoyl, n-C16:1) + H2O => H+ + 1,2-dihexadec-9-enoyl-sn-glycerol 3-phosphate + Phosphatidylglycerol (dihexadec-9-enoyl, n-C16:1)  (periplasm)

80. Phosphatidate phosphatase (periplasmic, n-C16:1)
   H2O + 1,2-dihexadec-9-enoyl-sn-glycerol 3-phosphate => 1,2-Diacyl-sn-glycerol (dihexadec-9-enoyl, n-C16:1) + Phosphate  (periplasm)

81. Phospholipase A1 (phosphatidate, n-C16:1) (periplasm)
   H2O + 1,2-dihexadec-9-enoyl-sn-glycerol 3-phosphate => 2-hexadec-9-enoyl-sn-glycerol 3-phosphate + Hexadecenoate (n-C16:1)  (periplasm)

82. Cardiolipin synthase (periplasmic, n-C18:1)
   2 Phosphatidylglycerol (dioctadec-11-enoyl, n-C18:1) <=> Cardiolipin (tetraoctadec-11-enoyl, n-C18:1) + Glycerol  (periplasm)
   Genes: cls

83. Cardiolipin hydrolase (periplasm, n-C18:1)
   Cardiolipin (tetraoctadec-11-enoyl, n-C18:1) + H2O => H+ + 1,2-dioctadec-11-enoyl-sn-glycerol 3-phosphate + Phosphatidylglycerol (dioctadec-11-enoyl, n-C18:1)  (periplasm)

84. Phosphatidate phosphatase (periplasmic, n-C18:1)
   H2O + 1,2-dioctadec-11-enoyl-sn-glycerol 3-phosphate => 1,2-Diacyl-sn-glycerol (dioctadec-11-enoyl, n-C18:1) + Phosphate  (periplasm)

85. Phospholipase A1 (phosphatidate, n-C18:1) (periplasm)
   H2O + 1,2-dioctadec-11-enoyl-sn-glycerol 3-phosphate => 2-octadec-11-enoyl-sn-glycerol 3-phosphate + Octadecenoate (n-C18:1)  (periplasm)

86. Phospholipase A1 (phosphatidylethanolamine, n-C12:0) (periplasm)
   H2O + Phosphatidylethanolamine (didodecanoyl, n-C12:0) => 2-Acyl-sn-glycero-3-phosphoethanolamine (n-C12:0) + Dodecanoate (n-C12:0) + H+  (periplasm)

87. Phospholipase A1 (phosphatidylethanolamine, n-C14:0) (periplasm)
   H2O + Phosphatidylethanolamine (ditetradecanoyl, n-C14:0) => 2-Acyl-sn-glycero-3-phosphoethanolamine (n-C14:0) + H+ + Tetradecanoate (n-C14:0)  (periplasm)

88. Phospholipase A1 (phosphatidylethanolamine, n-C14:1) (periplasm)
   H2O + Phosphatidylethanolamine (ditetradec-7-enoyl, n-C14:1) => 2-Acyl-sn-glycero-3-phosphoethanolamine (n-C14:1) + H+ + Tetradecenoate (n-C14:1)  (periplasm)

89. Phospholipase A1 (phosphatidylethanolamine, n-C16:0) (periplasm), EC 3.1.1.32
   H2O + Phosphatidylethanolamine (dihexadecanoyl, n-C16:0) => 2-Acyl-sn-glycero-3-phosphoethanolamine (n-C16:0) + H+ + Hexadecanoate (n-C16:0)  (periplasm)

90. Phospholipase A1 (phosphatidylethanolamine, n-C16:1) (periplasm)
   H2O + Phosphatidylethanolamine (dihexadec-9enoyl, n-C16:1) => 2-Acyl-sn-glycero-3-phosphoethanolamine (n-C16:1) + H+ + Hexadecenoate (n-C16:1)  (periplasm)

91. Phospholipase A1 (phosphatidylethanolamine, n-C18:0) (periplasm), EC 3.1.1.32
   H2O + Phosphatidylethanolamine (dioctadecanoyl, n-C18:0) => 2-Acyl-sn-glycero-3-phosphoethanolamine (n-C18:0) + H+ + Octadecanoate (n-C18:0)  (periplasm)

92. Phospholipase A1 (phosphatidylethanolamine, n-C18:1) (periplasm)
   H2O + Phosphatidylethanolamine (dioctadec-11-enoyl, n-C18:1) => 2-Acyl-sn-glycero-3-phosphoethanolamine (n-C18:1) + H+ + Octadecenoate (n-C18:1)  (periplasm)

93. Phospholipase A1 (phosphatidylglycerol, n-C18:0) (periplasm)
   H2O + Phosphatidylglycerol (dioctadecanoyl, n-C18:0) => 2-Acyl-sn-glycero-3-phosphoglycerol (n-C18:0) + H+ + Octadecanoate (n-C18:0)  (periplasm)

94. Phospholipase A2 (phosphatidate, n-C18:0) (periplasm), EC 3.1.1.4
   H2O + 1,2-dioctadecanoyl-sn-glycerol 3-phosphate => 1-octadecanoyl-sn-glycerol 3-phosphate + H+ + Octadecanoate (n-C18:0)  (periplasm)

95. Lysophospholipase L1 (2-acylglycerophosphotidate, n-C18:0) (periplasm), EC 3.1.1.5
   1-octadecanoyl-sn-glycerol 3-phosphate + H2O => Glycerol 3-phosphate + H+ + Octadecanoate (n-C18:0)  (periplasm)

96. Sulfite reductase
   5 H+ + 3 Nicotinamide adenine dinucleotide - reduced + Sulfite => 3 H2O + Hydrogen sulfide + 3 Nicotinamide adenine dinucleotide  (cytosol)

Subsystem: Glycerophospholipid metabolism